A KEGG organism pathway
Organism: Limosilactobacillus oris (Prokaryotes > Bacteria > Bacilli > Limosilactobacillus)
Genes are placed on KEGG's reference pathway by orthology. The organism may not use every step.

Interactions and regulation (reference wiring, genes placed by orthology):
- AYI71_09930 [ptsI]/AYI71_11910 [ptsI]/AYI71_15635 [ptsI] activates AYI71_03690 [ptsH]/AYI71_11905 [ptsH] by phosphorylation.
- AYI71_03690 [ptsH]/AYI71_11905 [ptsH] activates AYI71_10835 [scrA], AYI71_11485 [bglF]/AYI71_13700 [bglF], AYI71_13290 [celB], the complex of AYI71_07190 [manZ] + AYI71_07195 [manY] + AYI71_07200 [manX], AYI71_00735 [gatC]/AYI71_09890 [gatC] and the complex of AYI71_09995 [ulaA] + AYI71_09985 [ulaC] + AYI71_09990 [ulaB] by phosphorylation.
- The complex of AYI71_07190 [manZ] + AYI71_07195 [manY] + AYI71_07200 [manX] is linked to D-Mannose 6-phosphate (relation type not given).
- AYI71_11485 [bglF]/AYI71_13700 [bglF] is linked to Arbutin 6-phosphate/Salicin 6-phosphate (relation type not given).
- AYI71_10835 [scrA] is linked to Sucrose 6-phosphate (relation type not given).
- AYI71_00735 [gatC]/AYI71_09890 [gatC] is linked to Galactitol 1-phosphate (relation type not given).
- The complex of AYI71_09995 [ulaA] + AYI71_09985 [ulaC] + AYI71_09990 [ulaB] is linked to L-Ascorbate 6-phosphate (relation type not given).
- AYI71_13290 [celB] is linked to N,N'-Diacetylchitobiose 6'-phosphate/6-Phospho-beta-D-glucosyl-(1,4)-D-glucose (relation type not given).
- AYI71_03690 [ptsH]/AYI71_11905 [ptsH] activates AYI71_09970 [fruA]/AYI71_09965 [fruAb]/AYI71_09960 [fruB] by phosphorylation.
- D-Mannose is linked to the complex of AYI71_07190 [manZ] + AYI71_07195 [manY] + AYI71_07200 [manX] (relation type not given).
- Sucrose is linked to AYI71_10835 [scrA] (relation type not given).
- Arbutin/Salicin is linked to AYI71_11485 [bglF]/AYI71_13700 [bglF] (relation type not given).
- Galactitol is linked to AYI71_00735 [gatC]/AYI71_09890 [gatC] (relation type not given).
- Ascorbate is linked to the complex of AYI71_09995 [ulaA] + AYI71_09985 [ulaC] + AYI71_09990 [ulaB] (relation type not given).
- Cellobiose/Chitobiose is linked to AYI71_13290 [celB] (relation type not given).

Genes:
- AYI71_09930: phosphoenolpyruvate--protein phosphotransferase [K08483; EC 2.7.3.9]
- AYI71_11910: phosphoenolpyruvate--protein phosphotransferase [K08483; EC 2.7.3.9]
- AYI71_15635: phosphoenolpyruvate--protein phosphotransferase [K08483; EC 2.7.3.9]
- AYI71_03690: phosphocarrier protein HPr [K02784]
- AYI71_11905: phosphocarrier protein HPr [K02784]
- AYI71_10835: PTS beta-glucoside transporter subunit EIIBCA [K02810; EC 2.7.1.211]
- AYI71_11485: PTS beta-glucoside transporter subunit EIIBCA [K02757; EC 2.7.1.-]
- AYI71_13700: PTS beta-glucoside transporter subunit EIIBCA [K02757; EC 2.7.1.-]
- AYI71_13290: PTS cellobiose transporter subunit IIC [K02761]
- AYI71_07200: PTS mannose transporter subunit EIIAB [K02794; EC 2.7.1.191]
- AYI71_07195: PTS mannose/fructose/sorbose transporter subunit IIC [K02795]
- AYI71_07190: PTS mannose family transporter subunit IID [K02796]
- AYI71_00735: PTS galactitol transporter subunit IIC [K02775]
- AYI71_09890: PTS galactitol transporter subunit IIC [K02775]
- AYI71_09985: PTS mannitol transporter subunit IIA [K02821; EC 2.7.1.194]
- AYI71_09990: PTS lactose transporter subunit IIB [K02822; EC 2.7.1.194]
- AYI71_09995: PTS ascorbate transporter subunit IIC [K03475]
- AYI71_09970: PTS fructose transporter subunit IIC [K02770; EC 2.7.1.202]
- AYI71_09965: PTS fructose transporter subunit IIB [K02769; EC 2.7.1.202]
- AYI71_09960: PTS fructose transporter subunit IIA [K02768; EC 2.7.1.202]

Name of this pathway: Phosphotransferase system (PTS) - Limosilactobacillus oris
KEGG pathway lor02060
Class: Environmental Information Processing > Membrane transport

The phosphoenolpyruvate (PEP)-dependent phosphotransferase system (PTS) is a major mechanism used by bacteria for uptake of carbohydrates, particularly hexoses, hexitols, and disaccharides, where the source of energy is from PEP. The PTS consists of two general components, enzyme I (EI) and histidine phosphocarrier protein (HPr), and of membrane-bound sugar specific permeases (enzymes II). Each enzyme II (EII) complex consists of one or two hydrophobic integral membrane domains (domains C and D) and two hydrophilic domains (domains A and B). EII complexes may exist as distinct proteins or as a single multidomain protein. The PTS catalyzes the uptake of carbohydrates and their conversion into their respective phosphoesters during transport. There are four successive phosphoryl transfers in the PTS. Initial autophosphorylation of EI, using PEP as a substrate, is followed by transfer of the phosphoryl group from EI to HPr. EIIA catalyzes the self-phosphoryl transfer from HPr after which the phosphoryl group is transferred to histidine or cysteine residues of EIIB. The sugar is transported through the membrane-bound EIIC and is phosphorylated by the appropriate sugar-specific EIIB.
